One subsystem of EMBL GEMs Immundisolibacter cernigliae TR3 2, a genome-scale metabolic model of Immundisolibacter cernigliae TR3 2: 11 reactions and 11 genes.
The model file names no subsystems; reactions are grouped by the subsystem or pathway that their identifiers have in BiGG, VMH, KEGG or MetaCyc, so a group may be only a fragment of its pathway.

1. Allantoate amidinohydrolase  reversible, EC 3.5.3.4
   Allantoate + H2O <-> (-)-Ureidoglycolate + Urea  (cytosol)

2. Phosphoribosylpyrophosphate synthetase, EC 2.7.6.1
   ATP + Alpha-D-Ribose 5-phosphate <-> AMP + H+ + 5-Phospho-alpha-D-ribose 1-diphosphate  (cytosol)
   Genes: WP_068803780.1

3. ATP phosphoribosyltransferase, EC 2.4.2.17
   ATP + 5-Phospho-alpha-D-ribose 1-diphosphate -> Diphosphate + 1-(5-Phosphoribosyl)-ATP  (cytosol)
   Genes: WP_068803001.1

4. Phosphoribosyl-ATP pyrophosphatase, EC 3.6.1.31
   H2O + 1-(5-Phosphoribosyl)-ATP -> H+ + Diphosphate + 1-(5-Phosphoribosyl)-AMP  (cytosol)
   Genes: WP_068802993.1

5. Phosphoribosyl-AMP cyclohydrolase, EC 3.5.4.19
   H2O + 1-(5-Phosphoribosyl)-AMP -> 1-(5-Phosphoribosyl)-5-[(5-phosphoribosylamino)methylideneamino]imidazole-4-carboxamide  (cytosol)
   Genes: WP_068802994.1

6. 1-(5-phosphoribosyl)-5-[(5-phosphoribosylamino)methylideneamino)imidazole-4-carboxamide isomerase, EC 5.3.1.16
   1-(5-Phosphoribosyl)-5-[(5-phosphoribosylamino)methylideneamino]imidazole-4-carboxamide <-> 5-[(5-phospho-1-deoxyribulos-1-ylamino)methylideneamino]-1-(5-phosphoribosyl)imidazole-4-carboxamide  (cytosol)
   Genes: WP_068802996.1

7. Imidazole-glycerol-3-phosphate synthase, EC 4.1.3.-
   L-Glutamine + 5-[(5-phospho-1-deoxyribulos-1-ylamino)methylideneamino]-1-(5-phosphoribosyl)imidazole-4-carboxamide -> 5-Amino-1-(5-Phospho-D-ribosyl)imidazole-4-carboxamide + D-erythro-1-(Imidazol-4-yl)glycerol 3-phosphate + L-Glutamate + H+  (cytosol)
   Genes: WP_068802995.1 and WP_068802997.1

8. Imidazoleglycerol-phosphate dehydratase, EC 4.2.1.19
   D-erythro-1-(Imidazol-4-yl)glycerol 3-phosphate -> H2O + 3-(Imidazol-4-yl)-2-oxopropyl phosphate  (cytosol)
   Genes: WP_068802998.1

9. Histidinol-phosphate transaminase, EC 2.6.1.9
   L-Glutamate + 3-(Imidazol-4-yl)-2-oxopropyl phosphate -> 2-Oxoglutarate + L-Histidinol phosphate  (cytosol)
   Genes: WP_068802999.1

10. Histidinol-phosphatase, EC 3.1.3.15
   H2O + L-Histidinol phosphate -> L-Histidinol + Phosphate  (cytosol)
   Genes: WP_068804841.1

11. Histidinol dehydrogenase, EC 1.1.1.23
   H2O + L-Histidinol + 2 NAD+ -> 3 H+ + L-Histidine + 2 NADH  (cytosol)
   Genes: WP_068803000.1

Genes: WP_068803001.1, WP_068803000.1, WP_068804841.1, WP_068802999.1, WP_068802995.1, WP_068802997.1, WP_068802998.1, WP_068802994.1, WP_068802993.1, WP_068802996.1, WP_068803780.1

Subsystem: Histidine metabolism